One subsystem of AGORA2 Plesiomonas shigelloides GN7, a genome-scale metabolic model of Plesiomonas shigelloides GN7, version 2.01: 18 reactions and 8 genes.
Reactions are grouped by the subsystem they have in other AGORA2 strains.

1. Hydrolysis of L-alanyl-L-aspartate, EC 3.4.11.23
   L-alanyl-L-aspartate + H2O ⇌ L-alanine + L-aspartate  (cytoplasm)
   Genes: Plesiomonas_shigelloides_GN7__.RAST.CDS.1078 or Plesiomonas_shigelloides_GN7__.RAST.CDS.1244 or Plesiomonas_shigelloides_GN7__.RAST.CDS.3188 or Plesiomonas_shigelloides_GN7__.RAST.CDS.419 or Plesiomonas_shigelloides_GN7__.RAST.CDS.2944 or Plesiomonas_shigelloides_GN7__.RAST.CDS.3152 or Plesiomonas_shigelloides_GN7__.RAST.CDS.3153 or Plesiomonas_shigelloides_GN7__.RAST.CDS.2944 or Plesiomonas_shigelloides_GN7__.RAST.CDS.1430

2. Hydrolysis of L-alanyl-L-glutamine, EC 3.4.11.23
   L-alanyl-L-glutamine + H2O ⇌ L-alanine + L-glutamine  (cytoplasm)
   Genes: Plesiomonas_shigelloides_GN7__.RAST.CDS.1078 or Plesiomonas_shigelloides_GN7__.RAST.CDS.1244 or Plesiomonas_shigelloides_GN7__.RAST.CDS.3188 or Plesiomonas_shigelloides_GN7__.RAST.CDS.419 or Plesiomonas_shigelloides_GN7__.RAST.CDS.2944 or Plesiomonas_shigelloides_GN7__.RAST.CDS.3152 or Plesiomonas_shigelloides_GN7__.RAST.CDS.3153 or Plesiomonas_shigelloides_GN7__.RAST.CDS.1430 or Plesiomonas_shigelloides_GN7__.RAST.CDS.2944

3. Hydrolysis of L-alanyl-L-glutamate, EC 3.4.11.23
   L-alanyl-L-glutamate + H2O ⇌ L-alanine + L-glutamate  (cytoplasm)
   Genes: Plesiomonas_shigelloides_GN7__.RAST.CDS.1078 or Plesiomonas_shigelloides_GN7__.RAST.CDS.1244 or Plesiomonas_shigelloides_GN7__.RAST.CDS.3188 or Plesiomonas_shigelloides_GN7__.RAST.CDS.419 or Plesiomonas_shigelloides_GN7__.RAST.CDS.2944 or Plesiomonas_shigelloides_GN7__.RAST.CDS.3152 or Plesiomonas_shigelloides_GN7__.RAST.CDS.3153 or Plesiomonas_shigelloides_GN7__.RAST.CDS.1430 or Plesiomonas_shigelloides_GN7__.RAST.CDS.2944

4. Hydrolysis of L-alanylglycine, EC 3.4.11.23
   L-alanylglycine + H2O ⇌ L-alanine + Glycine  (cytoplasm)
   Genes: Plesiomonas_shigelloides_GN7__.RAST.CDS.1078 or Plesiomonas_shigelloides_GN7__.RAST.CDS.1244 or Plesiomonas_shigelloides_GN7__.RAST.CDS.3188 or Plesiomonas_shigelloides_GN7__.RAST.CDS.419 or Plesiomonas_shigelloides_GN7__.RAST.CDS.2944 or Plesiomonas_shigelloides_GN7__.RAST.CDS.3152 or Plesiomonas_shigelloides_GN7__.RAST.CDS.3153 or Plesiomonas_shigelloides_GN7__.RAST.CDS.2944 or Plesiomonas_shigelloides_GN7__.RAST.CDS.1430

5. Hydrolysis of L-alanyl-L-histidine, EC 3.4.11.23
   L-alanyl-L-histidine + H2O ⇌ L-alanine + L-histidine  (cytoplasm)
   Genes: Plesiomonas_shigelloides_GN7__.RAST.CDS.1078 or Plesiomonas_shigelloides_GN7__.RAST.CDS.1244 or Plesiomonas_shigelloides_GN7__.RAST.CDS.3188 or Plesiomonas_shigelloides_GN7__.RAST.CDS.419 or Plesiomonas_shigelloides_GN7__.RAST.CDS.2944 or Plesiomonas_shigelloides_GN7__.RAST.CDS.3153 or Plesiomonas_shigelloides_GN7__.RAST.CDS.3152 or Plesiomonas_shigelloides_GN7__.RAST.CDS.1430 or Plesiomonas_shigelloides_GN7__.RAST.CDS.2944

6. Hydrolysis of L-alanyl-L-leucine, EC 3.4.11.23
   L-alanyl-L-leucine + H2O ⇌ L-alanine + L-leucine  (cytoplasm)
   Genes: Plesiomonas_shigelloides_GN7__.RAST.CDS.1078 or Plesiomonas_shigelloides_GN7__.RAST.CDS.1244 or Plesiomonas_shigelloides_GN7__.RAST.CDS.3188 or Plesiomonas_shigelloides_GN7__.RAST.CDS.419 or Plesiomonas_shigelloides_GN7__.RAST.CDS.2944 or Plesiomonas_shigelloides_GN7__.RAST.CDS.3152 or Plesiomonas_shigelloides_GN7__.RAST.CDS.3153 or Plesiomonas_shigelloides_GN7__.RAST.CDS.1430 or Plesiomonas_shigelloides_GN7__.RAST.CDS.2944

7. Hydrolysis of L-alanyl-L-threonine, EC 3.4.11.23
   L-alanyl-L-threonine + H2O ⇌ L-alanine + L-threonine  (cytoplasm)
   Genes: Plesiomonas_shigelloides_GN7__.RAST.CDS.1078 or Plesiomonas_shigelloides_GN7__.RAST.CDS.1244 or Plesiomonas_shigelloides_GN7__.RAST.CDS.3188 or Plesiomonas_shigelloides_GN7__.RAST.CDS.419 or Plesiomonas_shigelloides_GN7__.RAST.CDS.2944 or Plesiomonas_shigelloides_GN7__.RAST.CDS.3153 or Plesiomonas_shigelloides_GN7__.RAST.CDS.3152 or Plesiomonas_shigelloides_GN7__.RAST.CDS.1430 or Plesiomonas_shigelloides_GN7__.RAST.CDS.2944

8. Hydrolysis of L-methionyl-L-alanine, EC 3.4.11.23
   H2O + L-methionyl-L-alanine ⇌ L-alanine + L-methionine  (cytoplasm)
   Genes: Plesiomonas_shigelloides_GN7__.RAST.CDS.1078 or Plesiomonas_shigelloides_GN7__.RAST.CDS.1244 or Plesiomonas_shigelloides_GN7__.RAST.CDS.3188 or Plesiomonas_shigelloides_GN7__.RAST.CDS.419 or Plesiomonas_shigelloides_GN7__.RAST.CDS.2944 or Plesiomonas_shigelloides_GN7__.RAST.CDS.3152 or Plesiomonas_shigelloides_GN7__.RAST.CDS.3153 or Plesiomonas_shigelloides_GN7__.RAST.CDS.1430 or Plesiomonas_shigelloides_GN7__.RAST.CDS.2944

9. Hydrolysis of Glycyl-L-methionine, EC 3.4.11.23
   Glycyl-L-methionine + H2O ⇌ Glycine + L-methionine  (cytoplasm)
   Genes: Plesiomonas_shigelloides_GN7__.RAST.CDS.1078 or Plesiomonas_shigelloides_GN7__.RAST.CDS.1244 or Plesiomonas_shigelloides_GN7__.RAST.CDS.3188 or Plesiomonas_shigelloides_GN7__.RAST.CDS.419 or Plesiomonas_shigelloides_GN7__.RAST.CDS.2944 or Plesiomonas_shigelloides_GN7__.RAST.CDS.3152 or Plesiomonas_shigelloides_GN7__.RAST.CDS.3153 or Plesiomonas_shigelloides_GN7__.RAST.CDS.2944 or Plesiomonas_shigelloides_GN7__.RAST.CDS.1430

10. Hydrolysis of Glycyl-L-asparagine, EC 3.4.11.23
   Glycyl-L-asparagine + H2O ⇌ L-asparagine + Glycine  (cytoplasm)
   Genes: Plesiomonas_shigelloides_GN7__.RAST.CDS.1078 or Plesiomonas_shigelloides_GN7__.RAST.CDS.1244 or Plesiomonas_shigelloides_GN7__.RAST.CDS.3188 or Plesiomonas_shigelloides_GN7__.RAST.CDS.419 or Plesiomonas_shigelloides_GN7__.RAST.CDS.2944 or Plesiomonas_shigelloides_GN7__.RAST.CDS.3152 or Plesiomonas_shigelloides_GN7__.RAST.CDS.3153 or Plesiomonas_shigelloides_GN7__.RAST.CDS.1430 or Plesiomonas_shigelloides_GN7__.RAST.CDS.2944

11. Hydrolysis of Glycyl-L-aspartate, EC 3.4.11.23
   Glycyl-L-aspartate + H2O ⇌ L-aspartate + Glycine  (cytoplasm)
   Genes: Plesiomonas_shigelloides_GN7__.RAST.CDS.1078 or Plesiomonas_shigelloides_GN7__.RAST.CDS.1244 or Plesiomonas_shigelloides_GN7__.RAST.CDS.3188 or Plesiomonas_shigelloides_GN7__.RAST.CDS.419 or Plesiomonas_shigelloides_GN7__.RAST.CDS.2944 or Plesiomonas_shigelloides_GN7__.RAST.CDS.3152 or Plesiomonas_shigelloides_GN7__.RAST.CDS.3153 or Plesiomonas_shigelloides_GN7__.RAST.CDS.2944 or Plesiomonas_shigelloides_GN7__.RAST.CDS.1430

12. Hydrolysis of Glycyl-L-glutamine, EC 3.4.11.23
   Glycyl-L-glutamine + H2O ⇌ L-glutamine + Glycine  (cytoplasm)
   Genes: Plesiomonas_shigelloides_GN7__.RAST.CDS.1078 or Plesiomonas_shigelloides_GN7__.RAST.CDS.1244 or Plesiomonas_shigelloides_GN7__.RAST.CDS.3188 or Plesiomonas_shigelloides_GN7__.RAST.CDS.419 or Plesiomonas_shigelloides_GN7__.RAST.CDS.2944 or Plesiomonas_shigelloides_GN7__.RAST.CDS.3153 or Plesiomonas_shigelloides_GN7__.RAST.CDS.3152 or Plesiomonas_shigelloides_GN7__.RAST.CDS.1430 or Plesiomonas_shigelloides_GN7__.RAST.CDS.2944

13. Hydrolysis of Glycyl-L-glutamate, EC 3.4.11.23
   Glycyl-L-glutamate + H2O ⇌ L-glutamate + Glycine  (cytoplasm)
   Genes: Plesiomonas_shigelloides_GN7__.RAST.CDS.1078 or Plesiomonas_shigelloides_GN7__.RAST.CDS.1244 or Plesiomonas_shigelloides_GN7__.RAST.CDS.3188 or Plesiomonas_shigelloides_GN7__.RAST.CDS.419 or Plesiomonas_shigelloides_GN7__.RAST.CDS.2944 or Plesiomonas_shigelloides_GN7__.RAST.CDS.3153 or Plesiomonas_shigelloides_GN7__.RAST.CDS.3152 or Plesiomonas_shigelloides_GN7__.RAST.CDS.1430 or Plesiomonas_shigelloides_GN7__.RAST.CDS.2944

14. Hydrolysis of Glycylleucine, EC 3.4.11.2
   Glycylleucine + H2O ⇌ Glycine + L-leucine  (cytoplasm)
   Genes: Plesiomonas_shigelloides_GN7__.RAST.CDS.1078 or Plesiomonas_shigelloides_GN7__.RAST.CDS.1244 or Plesiomonas_shigelloides_GN7__.RAST.CDS.3188 or Plesiomonas_shigelloides_GN7__.RAST.CDS.419 or Plesiomonas_shigelloides_GN7__.RAST.CDS.2944 or Plesiomonas_shigelloides_GN7__.RAST.CDS.3152 or Plesiomonas_shigelloides_GN7__.RAST.CDS.3153 or Plesiomonas_shigelloides_GN7__.RAST.CDS.2944 or Plesiomonas_shigelloides_GN7__.RAST.CDS.1430

15. Hydrolysis of Glycylphenylalanine, EC 3.4.11.2
   Glycylphenylalanine + H2O ⇌ Glycine + L-phenylalanine  (cytoplasm)
   Genes: Plesiomonas_shigelloides_GN7__.RAST.CDS.1078 or Plesiomonas_shigelloides_GN7__.RAST.CDS.1244 or Plesiomonas_shigelloides_GN7__.RAST.CDS.3188 or Plesiomonas_shigelloides_GN7__.RAST.CDS.419 or Plesiomonas_shigelloides_GN7__.RAST.CDS.2944 or Plesiomonas_shigelloides_GN7__.RAST.CDS.3152 or Plesiomonas_shigelloides_GN7__.RAST.CDS.3153 or Plesiomonas_shigelloides_GN7__.RAST.CDS.1430 or Plesiomonas_shigelloides_GN7__.RAST.CDS.2944

16. Hydrolysis of Prolylglycine, EC 3.4.13.18
   Glycylproline + H2O ⇌ Glycine + L-proline  (cytoplasm)
   Genes: Plesiomonas_shigelloides_GN7__.RAST.CDS.1078 or Plesiomonas_shigelloides_GN7__.RAST.CDS.1244 or Plesiomonas_shigelloides_GN7__.RAST.CDS.3188 or Plesiomonas_shigelloides_GN7__.RAST.CDS.419 or Plesiomonas_shigelloides_GN7__.RAST.CDS.2944 or Plesiomonas_shigelloides_GN7__.RAST.CDS.3152 or Plesiomonas_shigelloides_GN7__.RAST.CDS.3153 or Plesiomonas_shigelloides_GN7__.RAST.CDS.1430 or Plesiomonas_shigelloides_GN7__.RAST.CDS.2944

17. Hydrolysis of Glycyl-L-tyrosine, EC 3.4.11.23
   Glycyl-L-tyrosine + H2O ⇌ Glycine + L-tyrosine  (cytoplasm)
   Genes: Plesiomonas_shigelloides_GN7__.RAST.CDS.1078 or Plesiomonas_shigelloides_GN7__.RAST.CDS.1244 or Plesiomonas_shigelloides_GN7__.RAST.CDS.3188 or Plesiomonas_shigelloides_GN7__.RAST.CDS.419 or Plesiomonas_shigelloides_GN7__.RAST.CDS.2944 or Plesiomonas_shigelloides_GN7__.RAST.CDS.3152 or Plesiomonas_shigelloides_GN7__.RAST.CDS.3153 or Plesiomonas_shigelloides_GN7__.RAST.CDS.1430 or Plesiomonas_shigelloides_GN7__.RAST.CDS.2944

18. Gly-Cys aminopeptidase
   Gly-Cys + H2O → L-cysteine + Glycine  (cytoplasm)
   Genes: Plesiomonas_shigelloides_GN7__.RAST.CDS.1078 or Plesiomonas_shigelloides_GN7__.RAST.CDS.1244 or Plesiomonas_shigelloides_GN7__.RAST.CDS.3188 or Plesiomonas_shigelloides_GN7__.RAST.CDS.419 or Plesiomonas_shigelloides_GN7__.RAST.CDS.2944 or Plesiomonas_shigelloides_GN7__.RAST.CDS.3152 or Plesiomonas_shigelloides_GN7__.RAST.CDS.3153 or Plesiomonas_shigelloides_GN7__.RAST.CDS.2944 or Plesiomonas_shigelloides_GN7__.RAST.CDS.1430

Subsystem: Peptide metabolism